MapMan bin: Protein translocation > nucleus > nucleocytoplasmic transport > nuclear pore complex (NPC) > central subcomplex > nucleoporin (NUP35)
Species: Cardamine hirsuta
Database: MapMan bin assignment (PLAZA 5.0)
Identifier: 23.5.1.1.6.5
Parent bin: Protein translocation > nucleus > nucleocytoplasmic transport > nuclear pore complex (NPC) > central subcomplex

Genes assigned to this bin (1):
- CARHR091520
